Pathway: Viral life cycle - HIV-1 - Vibrio crassostreae
KEGG pathway vcra03250
Organism: Vibrio crassostreae (Prokaryotes > Bacteria > other Gammaproteobacteria > Vibrio)
Genes are placed on KEGG's reference pathway by orthology. The organism may not use every step.
Class: Genetic Information Processing > Information processing in viruses

Genes:
  IS519_06825: peptidylprolyl isomerase [K03767; EC 5.2.1.8]
